Vesicle trafficking > endocytic trafficking > Retromer-mediated protein recycling
Oryza sativa ssp. japonica, MapMan bin assignment (PLAZA 5.0)

Identifier: 22.4.2
Parent bin: Vesicle trafficking > endocytic trafficking
Child terms with annotated genes: Vesicle trafficking > endocytic trafficking > Retromer-mediated protein recycling > Retromer complex (4); Vesicle trafficking > endocytic trafficking > Retromer-mediated protein recycling > regulatory factor (SNX1) (1); Vesicle trafficking > endocytic trafficking > Retromer-mediated protein recycling > regulatory factor (SNX2) (3); Vesicle trafficking > endocytic trafficking > Retromer-mediated protein recycling > BLOC-1 regulatory complex (4)

Vesicle trafficking > endocytic trafficking > Retromer-mediated protein recycling > Retromer complex (4):
- LOC4328954 (vacuolar protein sorting-associated protein 29)
- LOC4334459 (vacuolar protein sorting-associated protein 35B)
- LOC4350961 (vacuolar protein sorting-associated protein 26A)
- LOC4352271 (vacuolar protein sorting-associated protein 26A)

Vesicle trafficking > endocytic trafficking > Retromer-mediated protein recycling > regulatory factor (SNX1) (1):
LOC4324745

Vesicle trafficking > endocytic trafficking > Retromer-mediated protein recycling > regulatory factor (SNX2) (3):
LOC4338483, LOC4339089, Os01g0827200

Vesicle trafficking > endocytic trafficking > Retromer-mediated protein recycling > BLOC-1 regulatory complex (4):
LOC4328575, LOC4349586, LOC9267268, Os12g0416500
